MapMan bin: Protein modification > phosphorylation > TKL protein kinase superfamily > LRR-X protein kinase families
Species: Dioscorea dumetorum
Database: MapMan bin assignment (PLAZA 5.0)
Identifier: 18.4.1.10
Parent bin: Protein modification > phosphorylation > TKL protein kinase superfamily
Child terms with annotated genes: Protein modification > phosphorylation > TKL protein kinase superfamily > LRR-X protein kinase families > protein kinase (LRR-Xa) (4); Protein modification > phosphorylation > TKL protein kinase superfamily > LRR-X protein kinase families > protein kinase (LRR-Xb) (12); Protein modification > phosphorylation > TKL protein kinase superfamily > LRR-X protein kinase families > protein kinase (LRR-Xc) (1)

Protein modification > phosphorylation > TKL protein kinase superfamily > LRR-X protein kinase families > protein kinase (LRR-Xa) (4):
- DDU556G1070
- DDU733G0001
- DDU860G0009
- DDU879G0287

Protein modification > phosphorylation > TKL protein kinase superfamily > LRR-X protein kinase families > protein kinase (LRR-Xb) (12):
- DDU049G0298
- DDU049G0479
- DDU273G0070
- DDU292G0021
- DDU391G0014
- DDU469G0015
- DDU550G0036
- DDU556G0367
- DDU613G0565
- DDU689G0160
- DDU775G0030
- DDU801G0052

Protein modification > phosphorylation > TKL protein kinase superfamily > LRR-X protein kinase families > protein kinase (LRR-Xc) (1):
- DDU693G0403
